Organism: Halomonas heilongjiangensis. Proteins placed by automatic annotation (unreviewed entries).

Sub-pathway: acetoacetate and fumarate from L-phenylalanine
Step 1 of 6: phenylalanine 4-monooxygenase (EC 1.14.16.1). Genes: C1H66_16375 (A0A2N7TJ30)
  (6R)-L-erythro-5,6,7,8-tetrahydrobiopterin + L-phenylalanine + O2 = (4aS,6R)-4a-hydroxy-L-erythro-5,6,7,8-tetrahydrobiopterin + L-tyrosine [RHEA:20273]
Step 4 of 6: homogentisate 1,2-dioxygenase (EC 1.13.11.5). Genes: hmgA (C1H66_09670, A0A2N7TNC5)
  homogentisate + O2 = 4-maleylacetoacetate + H(+) [RHEA:15449]

Pathway: L-phenylalanine degradation (amino-acid degradation) in Halomonas heilongjiangensis.
